Organism: Saccharothrix texasensis. Proteins placed by automatic annotation (unreviewed entries).

Member: glucose-1-phosphate adenylyltransferase (EC 2.7.7.27). Genes: glgC (EDD40_3756, A0A3N1H829)
  alpha-D-glucose 1-phosphate + ATP + H(+) = ADP-alpha-D-glucose + diphosphate [RHEA:12120]
Member: maltokinase (EC 2.7.1.175). Genes: EDD40_0398 (A0A3N1GY70), EDD40_5943 (A0A3N1HDH2)
  D-maltose + ATP = alpha-maltose 1-phosphate + ADP + H(+) [RHEA:31915]
Other members. Genes: glgB (EDD40_0397, A0A3N1GYJ6), glgB (EDD40_5942, A0A3N1HDD5)

Pathway: glycogen biosynthesis (glycan biosynthesis) in Saccharothrix texasensis.
